Porphyrin metabolism - Streptomonospora litoralis
KEGG pathway strr00860
Organism: Streptomonospora litoralis (Prokaryotes > Bacteria > Actinomycetota > Streptomonospora)
Derived from the reference map by orthology, which does not show that the pathway is active here.
Class: Metabolism > Metabolism of cofactors and vitamins

Porphyrins are a group of chemical compounds with the backbone ring structure consisting of four linked pyrrole units. Metal complexes of porphyrins, as well as those of corrinoids with the one-carbon shorter ring structure, play important biological roles. They include iron-containing heme, magnesium-containing chlorophyll, nickel-containing coenzyme F430 and cobalt-containing cobamide (such as vitamin B12 coenzyme) as shown in this map.

Cobalamin biosynthesis, cobyrinate a,c-diamide => cobalamin (module M00122, complete in this genome):
(1) Cob(II)yrinate a,c diamide => Adenosyl cobyrinate a,c diamide. 2 ATP + 2 Cob(II)yrinate a,c diamide + [Reduced NADPH---hemoprotein reductase] <=> 2 Triphosphate + 2 Adenosyl cobyrinate a,c diamide + [Oxidized NADPH---hemoprotein reductase] (R12184, EC 2.5.1.17). Catalysed by cob(I)alamin adenosyltransferase: EKD16_05310; cob(I)alamin adenosyltransferase: btuR (EKD16_18220).
(2) Adenosyl cobyrinate a,c diamide => Adenosyl cobyrinate hexaamide. Adenosyl cobyrinate a,c diamide + 4 L-Glutamine + 4 ATP + 4 H2O <=> Adenosyl cobyrinate hexaamide + 4 L-Glutamate + 4 Orthophosphate + 4 ADP (R05225, EC 6.3.5.10). Catalysed by adenosylcobyric acid synthase: cobQ (EKD16_18640).
(3) Adenosyl cobyrinate hexaamide => Adenosyl cobinamide. ATP + Adenosyl cobyrinate hexaamide + (R)-1-Aminopropan-2-ol <=> ADP + Orthophosphate + Adenosyl cobinamide (R07302, EC 6.3.1.10). Catalysed by adenosylcobinamide-phosphate synthase: EKD16_18635.
(4) Adenosyl cobinamide => Adenosyl cobinamide phosphate. Adenosyl cobinamide + ATP <=> Adenosyl cobinamide phosphate + ADP (R05221, EC 2.7.1.156). Catalysed by adenosylcobinamide kinase / adenosylcobinamide-phosphate guanylyltransferase: cobU (EKD16_09890). Alternatively: Adenosyl cobinamide + GTP <=> Adenosyl cobinamide phosphate + GDP (R06558, EC 2.7.1.156). Catalysed by adenosylcobinamide kinase / adenosylcobinamide-phosphate guanylyltransferase: cobU.
Alternative to steps 3-4: Adenosyl cobyrinate hexaamide => Adenosyl cobinamide phosphate. Adenosyl cobyrinate hexaamide + D-1-Aminopropan-2-ol O-phosphate + ATP <=> Adenosyl cobinamide phosphate + ADP + Orthophosphate (R06529, EC 6.3.1.10). Catalysed by adenosylcobinamide-phosphate synthase: EKD16_18635.
(5) Adenosyl cobinamide phosphate => Adenosine-GDP-cobinamide. Adenosyl cobinamide phosphate + GTP <=> Adenosine-GDP-cobinamide + Diphosphate (R05222, EC 2.7.7.62). Catalysed by adenosylcobinamide kinase / adenosylcobinamide-phosphate guanylyltransferase: cobU.
(6) New starting compound: Dimethylbenzimidazole => N1-(5-Phospho-alpha-D-ribosyl)-5,6-dimethylbenzimidazole. Nicotinate D-ribonucleotide + Dimethylbenzimidazole <=> Nicotinate + N1-(5-Phospho-alpha-D-ribosyl)-5,6-dimethylbenzimidazole + H+ (R04148, EC 2.4.2.21). Catalysed by nicotinate-nucleotide--dimethylbenzimidazole phosphoribosyltransferase: cobT (EKD16_18135).
(7) N1-(5-Phospho-alpha-D-ribosyl)-5,6-dimethylbenzimidazole => alpha-Ribazole. N1-(5-Phospho-alpha-D-ribosyl)-5,6-dimethylbenzimidazole + H2O <=> alpha-Ribazole + Orthophosphate (R04594, EC 3.1.3.73). Catalysed by ribonuclease H / adenosylcobalamin/alpha-ribazole phosphatase: pspA3 (EKD16_14905).
(8) Adenosine-GDP-cobinamide + alpha-Ribazole => Cobamide coenzyme. Cobamide coenzyme + GMP <=> Adenosine-GDP-cobinamide + alpha-Ribazole (R05223, EC 2.7.8.26). Catalysed by adenosylcobinamide-GDP ribazoletransferase: cobS (EKD16_09880).

Heme biosynthesis, bacteria, glutamyl-tRNA => coproporphyrin III => heme (module M00926, complete in this genome):
(1) L-Glutamyl-tRNA(Glu) => (S)-4-Amino-5-oxopentanoate. L-Glutamyl-tRNA(Glu) + NADPH + H+ <=> (S)-4-Amino-5-oxopentanoate + tRNA(Glu) + NADP+ (R04109, EC 1.2.1.70). Catalysed by glutamyl-tRNA reductase: hemA (EKD16_01645).
(2) (S)-4-Amino-5-oxopentanoate => 5-Aminolevulinate. 5-Aminolevulinate <=> (S)-4-Amino-5-oxopentanoate (R02272, EC 5.4.3.8). Catalysed by glutamate-1-semialdehyde 2,1-aminomutase: hemL (EKD16_01725).
(3) 5-Aminolevulinate => Porphobilinogen. 2 5-Aminolevulinate <=> Porphobilinogen + 2 H2O (R00036, EC 4.2.1.24). Catalysed by porphobilinogen synthase: hemB1 (EKD16_01660), hemB2 (EKD16_25150).
(4) Porphobilinogen => Hydroxymethylbilane. 4 Porphobilinogen + H2O <=> Hydroxymethylbilane + 4 Ammonia (R00084, EC 2.5.1.61). Catalysed by hydroxymethylbilane synthase: hemC1 (EKD16_01650), hemC2 (EKD16_25155).
(5) Hydroxymethylbilane => Uroporphyrinogen III. Hydroxymethylbilane <=> Uroporphyrinogen III + H2O (R03165, EC 4.2.1.75). Catalysed by uroporphyrinogen-III synthase: EKD16_12565; uroporphyrinogen III methyltransferase / synthase: nasF (EKD16_01655).
(6) Uroporphyrinogen III => Coproporphyrinogen III. Uroporphyrinogen III <=> Coproporphyrinogen III + 4 CO2 (R03197, EC 4.1.1.37). Catalysed by uroporphyrinogen decarboxylase: hemE (EKD16_14590).
(7) Coproporphyrinogen III => Coproporphyrin III. Coproporphyrinogen III + 3 Oxygen <=> Coproporphyrin III + 3 Hydrogen peroxide (R04178, EC 1.3.3.15). Catalysed by protoporphyrinogen/coproporphyrinogen III oxidase: hemY (EKD16_14580), crtN (EKD16_18815).
(8) Coproporphyrin III => Fe-coproporphyrin III. Fe-coproporphyrin III + 2 H+ <=> Coproporphyrin III + Fe2+ (R11329, EC 4.99.1.9). Catalysed by protoporphyrin/coproporphyrin ferrochelatase: hemH (EKD16_14820).
(9) Fe-coproporphyrin III => Heme. Fe-coproporphyrin III + 2 Hydrogen peroxide <=> Heme + 2 CO2 + 4 H2O (R11522, EC 1.3.98.5). Catalysed by hydrogen peroxide-dependent heme synthase: EKD16_14575.

Siroheme biosynthesis, glutamyl-tRNA => siroheme (module M00846, complete in this genome):
(1) L-Glutamyl-tRNA(Glu) => (S)-4-Amino-5-oxopentanoate. Reaction R04109 (hemA), as in step 1 of module M00926.
(2) (S)-4-Amino-5-oxopentanoate => 5-Aminolevulinate. Reaction R02272 (hemL), as in step 2 of module M00926.
(3) 5-Aminolevulinate => Porphobilinogen. Reaction R00036 (hemB1, hemB2), as in step 3 of module M00926.
(4) Porphobilinogen => Hydroxymethylbilane. Reaction R00084 (hemC1, hemC2), as in step 4 of module M00926.
(5) Hydroxymethylbilane => Uroporphyrinogen III. Reaction R03165 (EKD16_12565, nasF), as in step 5 of module M00926.
(6) Uroporphyrinogen III => Precorrin 2. 2 S-Adenosyl-L-methionine + Uroporphyrinogen III <=> 2 S-Adenosyl-L-homocysteine + Precorrin 2 (R03194, EC 2.1.1.107). Catalysed by uroporphyrin-III C-methyltransferase / precorrin-2 dehydrogenase / sirohydrochlorin ferrochelatase: cysG (EKD16_18130); uroporphyrinogen III methyltransferase / synthase: nasF.
(7) Precorrin 2 => Sirohydrochlorin. Precorrin 2 + NAD+ <=> Sirohydrochlorin + NADH + H+ (R03947, EC 1.3.1.76). Catalysed by uroporphyrin-III C-methyltransferase / precorrin-2 dehydrogenase / sirohydrochlorin ferrochelatase: cysG.
(8) Sirohydrochlorin => Siroheme. Siroheme + 2 H+ <=> Fe2+ + Sirohydrochlorin (R02864, EC 4.99.1.4). Catalysed by uroporphyrin-III C-methyltransferase / precorrin-2 dehydrogenase / sirohydrochlorin ferrochelatase: cysG.

Cobalamin biosynthesis, anaerobic, uroporphyrinogen III => sirohydrochlorin => cobyrinate a,c-diamide (module M00924, partly present):
(1) Uroporphyrinogen III => Precorrin 2. Reaction R03194 (cysG, nasF), as in step 6 of module M00846.
(2) Precorrin 2 => Sirohydrochlorin. Reaction R03947 (cysG), as in step 7 of module M00846.
(3) Sirohydrochlorin => Cobalt-sirohydrochlorin. Sirohydrochlorin + Cobalt ion <=> Cobalt-sirohydrochlorin + 2 H+ (R05807, EC 4.99.1.3). Catalysed by sirohydrochlorin cobaltochelatase: cbiX3 (EKD16_18145).
(4) Cobalt-sirohydrochlorin => Cobalt-factor III. Cobalt-sirohydrochlorin + S-Adenosyl-L-methionine <=> Cobalt-factor III + S-Adenosyl-L-homocysteine (R05808, EC 2.1.1.151). Catalysed by precorrin-2/cobalt-factor-2 C20-methyltransferase: cobI (EKD16_18205).
(5) Cobalt-factor III => Cobalt-precorrin 4. S-Adenosyl-L-methionine + Cobalt-factor III + Reduced acceptor <=> S-Adenosyl-L-homocysteine + Cobalt-precorrin 4 + Acceptor (R11580, EC 2.1.1.272). Catalysed by cobalt-precorrin 5A hydrolase / cobalt-factor III methyltransferase / precorrin-3B C17-methyltransferase: cbiH (EKD16_18185).
(6) Cobalt-precorrin 4 => Cobalt-precorrin 5A. Cobalt-precorrin 4 + S-Adenosyl-L-methionine <=> Cobalt-precorrin 5A + S-Adenosyl-L-homocysteine (R05810, EC 2.1.1.271). Catalysed by precorrin-4/cobalt-precorrin-4 C11-methyltransferase: cbiF (EKD16_18200).
(7) Cobalt-precorrin 5A => Cobalt-precorrin 5B. Cobalt-precorrin 5A + H2O <=> Cobalt-precorrin 5B + Acetaldehyde (R07772, EC 3.7.1.12). Catalysed by cobalt-precorrin 5A hydrolase / cobalt-factor III methyltransferase / precorrin-3B C17-methyltransferase: cbiH.
(8) Cobalt-precorrin 5B => Cobalt-precorrin 6. Cobalt-precorrin 5B + S-Adenosyl-L-methionine <=> Cobalt-precorrin 6 + S-Adenosyl-L-homocysteine (R07773, EC 2.1.1.195). Catalysed by cobalt-precorrin-5B (C1)-methyltransferase: EKD16_18195.
(9) Cobalt-precorrin 6 => Cobalt-dihydro-precorrin 6. Reaction R05812. No gene is listed for this step.
(10) Cobalt-dihydro-precorrin 6 => Cobalt-precorrin 7. Cobalt-dihydro-precorrin 6 + S-Adenosyl-L-methionine <=> Cobalt-precorrin 7 + S-Adenosyl-L-homocysteine + CO2 (R07774, EC 2.1.1.196). Catalysed by precorrin-6B C5,15-methyltransferase / cobalt-precorrin-6B C5,C15-methyltransferase: cobL (EKD16_18190).
(11) Cobalt-precorrin 7 => Cobalt-precorrin 8. Cobalt-precorrin 7 + S-Adenosyl-L-methionine <=> Cobalt-precorrin 8 + S-Adenosyl-L-homocysteine (R07775, EC 2.1.1.289). Catalysed by precorrin-6B C5,15-methyltransferase / cobalt-precorrin-6B C5,C15-methyltransferase: cobL.
(12) Cobalt-precorrin 8 <=> Cobyrinate (R05814, EC 5.4.99.60). Catalysed by precorrin-8X/cobalt-precorrin-8 methylmutase: cbiC (EKD16_18150).
(13) Cobyrinate => Cob(II)yrinate a,c diamide. Cobyrinate + 2 L-Glutamine + 2 ATP + 2 H2O <=> Cob(II)yrinate a,c diamide + 2 L-Glutamate + 2 ADP + 2 Orthophosphate (R05815, EC 6.3.5.11). Catalysed by cobyrinic acid a,c-diamide synthase: cobB3 (EKD16_18210).

Heme biosynthesis, plants and bacteria, glutamate => heme (module M00121, partly present):
(1) L-Glutamate => L-Glutamyl-tRNA(Glu). tRNA(Glu) + L-Glutamate + ATP <=> L-Glutamyl-tRNA(Glu) + Diphosphate + AMP (R05578, EC 6.1.1.17). Catalysed by glutamyl-tRNA synthetase: gltX (EKD16_05880).
(2) L-Glutamyl-tRNA(Glu) => (S)-4-Amino-5-oxopentanoate. Reaction R04109 (hemA), as in step 1 of module M00926.
(3) (S)-4-Amino-5-oxopentanoate => 5-Aminolevulinate. Reaction R02272 (hemL), as in step 2 of module M00926.
(4) 5-Aminolevulinate => Porphobilinogen. Reaction R00036 (hemB1, hemB2), as in step 3 of module M00926.
(5) Porphobilinogen => Hydroxymethylbilane. Reaction R00084 (hemC1, hemC2), as in step 4 of module M00926.
(6) Hydroxymethylbilane => Uroporphyrinogen III. Reaction R03165 (EKD16_12565, nasF), as in step 5 of module M00926.
(7) Uroporphyrinogen III => Coproporphyrinogen III. Reaction R03197 (hemE), as in step 6 of module M00926.
(8) Coproporphyrinogen III => Protoporphyrinogen IX. Reaction R03220 or R06895. No gene is listed for this step.
(9) Protoporphyrinogen IX => Protoporphyrin. Protoporphyrinogen IX + 3 Oxygen <=> Protoporphyrin + 3 Hydrogen peroxide (R03222, EC 1.3.3.4). Catalysed by protoporphyrinogen/coproporphyrinogen III oxidase: hemY, crtN.
(10) Protoporphyrin => Heme. Protoporphyrin + Fe2+ <=> Heme + 2 H+ (R00310, EC 4.98.1.1). Catalysed by protoporphyrin/coproporphyrin ferrochelatase: hemH.

Cobalamin biosynthesis, aerobic, uroporphyrinogen III => precorrin 2 => cobyrinate a,c-diamide (module M00925, partly present):
(1) Uroporphyrinogen III => Precorrin 2. Reaction R03194 (cysG, nasF), as in step 6 of module M00846.
(2) Precorrin 2 => Precorrin 3A. S-Adenosyl-L-methionine + Precorrin 2 <=> S-Adenosyl-L-homocysteine + Precorrin 3A + H+ (R03948, EC 2.1.1.130). Catalysed by precorrin-2/cobalt-factor-2 C20-methyltransferase: cobI.
(3) Precorrin 3A => Precorrin 3B. Reaction R05217. No gene is listed for this step.
(4) Precorrin 3B => Precorrin 4. S-Adenosyl-L-methionine + Precorrin 3B <=> S-Adenosyl-L-homocysteine + Precorrin 4 (R05180, EC 2.1.1.131). Catalysed by cobalt-precorrin 5A hydrolase / cobalt-factor III methyltransferase / precorrin-3B C17-methyltransferase: cbiH.
(5) Precorrin 4 => Precorrin 5. S-Adenosyl-L-methionine + Precorrin 4 <=> S-Adenosyl-L-homocysteine + Precorrin 5 (R05181, EC 2.1.1.133). Catalysed by precorrin-4/cobalt-precorrin-4 C11-methyltransferase: cbiF.
(6) Precorrin 5 => Precorrin 6X. Reaction R05219. No gene is listed for this step.
(7) Precorrin 6X => Precorrin 6Y. Reaction R05150. No gene is listed for this step.
(8) Precorrin 6Y => Precorrin 8X. 2 S-Adenosyl-L-methionine + Precorrin 6Y <=> 2 S-Adenosyl-L-homocysteine + Precorrin 8X + CO2 (R05149, EC 2.1.1.132). Catalysed by precorrin-6B C5,15-methyltransferase / cobalt-precorrin-6B C5,C15-methyltransferase: cobL.
(9) Precorrin 8X <=> Hydrogenobyrinate (R05177, EC 5.4.99.61). Catalysed by precorrin-8X/cobalt-precorrin-8 methylmutase: cbiC.
(10) Hydrogenobyrinate => Hydrogenobyrinate a,c diamide. Hydrogenobyrinate + 2 L-Glutamine + 2 ATP + 2 H2O <=> Hydrogenobyrinate a,c diamide + 2 Orthophosphate + 2 L-Glutamate + 2 ADP (R05224, EC 6.3.5.9). Catalysed by cobyrinic acid a,c-diamide synthase: cobB3.
(11) Hydrogenobyrinate a,c diamide => Cob(II)yrinate a,c diamide. Hydrogenobyrinate a,c diamide + Cobalt ion + ATP + H2O <=> Cob(II)yrinate a,c diamide + Orthophosphate + ADP + H+ (R05227, EC 6.6.1.2). Catalysed by cobaltochelatase CobN: cobN (EKD16_18260).

Further reactions:
Cob(I)yrinate a,c diamide => Adenosyl cobyrinate a,c diamide. Cob(I)yrinate a,c diamide + ATP <=> Adenosyl cobyrinate a,c diamide + Triphosphate (R05220, EC 2.5.1.17). Catalysed by cob(I)alamin adenosyltransferase: EKD16_05310; cob(I)alamin adenosyltransferase: btuR.
Uroporphyrinogen I => Coproporphyrinogen I. Uroporphyrinogen I <=> Coproporphyrinogen I + 4 CO2 (R04972, EC 4.1.1.37). Catalysed by uroporphyrinogen decarboxylase: hemE.
Protoporphyrin => Magnesium protoporphyrin. ATP + Protoporphyrin + Magnesium cation + H2O <=> ADP + Orthophosphate + Magnesium protoporphyrin + 2 H+ (R03877, EC 6.6.1.1). Catalysed by magnesium chelatase subunit D: bchI2 (EKD16_18225); magnesium chelatase subunit I: bchI1 (EKD16_03390).
Fe2+ => Fe3+. Oxygen + 4 Fe2+ + 4 H+ <=> 4 Fe3+ + 2 H2O (R00078, EC 1.16.3.1). Catalysed by bacterioferritin B: bfrB (EKD16_10700).
Heme => Heme O. Heme + H2O + trans,trans-Farnesyl diphosphate <=> Heme O + Diphosphate (R07411, EC 2.5.1.141). Catalysed by heme o synthase: ctaB (EKD16_16140).
Heme O => Heme A. Heme O + H2O + 2 Acceptor <=> Heme A + 2 Reduced acceptor (R07412, EC 1.17.99.9). Catalysed by heme a synthase: ctaA (EKD16_16130).
Heme => Biliverdin + Fe2+. Heme + 6 Reduced ferredoxin + 3 Oxygen + 6 H+ <=> Biliverdin + Fe2+ + CO + 6 Oxidized ferredoxin + 3 H2O (R11579, EC 1.14.15.20). Catalysed by heme oxygenase (biliverdin-producing, ferredoxin): pbsA1 (EKD16_19935).
Cob(I)alamin => Cobamide coenzyme. ATP + Cob(I)alamin <=> Triphosphate + Cobamide coenzyme (R01492, EC 2.5.1.17). Catalysed by cob(I)alamin adenosyltransferase: EKD16_05310; cob(I)alamin adenosyltransferase: btuR.
Cobinamide => Adenosyl cobinamide. ATP + Cobinamide <=> Triphosphate + Adenosyl cobinamide (R07268, EC 2.5.1.17). Catalysed by cob(I)alamin adenosyltransferase: EKD16_05310; cob(I)alamin adenosyltransferase: btuR.

Modules complete in this genome:
Cobalamin biosynthesis, cobyrinate a,c-diamide => cobalamin (M00122)
Siroheme biosynthesis, glutamyl-tRNA => siroheme (M00846)
Heme biosynthesis, bacteria, glutamyl-tRNA => coproporphyrin III => heme (M00926)
